L-proline biosynthesis in Methanothrix soehngenii GP6

Class: Amino-acid biosynthesis. Proteins placed by automatic annotation (unreviewed entries).

Sub-pathway: L-proline from L-glutamate 5-semialdehyde
Step 1 of 1: pyrroline-5-carboxylate reductase (EC 1.5.1.2). Genes: proC (MCON_0253, F4BV78)
  L-proline + NAD(+) = (S)-1-pyrroline-5-carboxylate + NADH + 2 H(+) [RHEA:14105]
  L-proline + NADP(+) = (S)-1-pyrroline-5-carboxylate + NADPH + 2 H(+) [RHEA:14109]
